Phyllobacterium zundukense A18/3m
=================================

Carbohydrate-active enzymes of this genome, by CAZy family (locus or protein name [GenBank protein]).
Taxonomy ID: 1867719
Lineage: cellular organisms; Bacteria; Pseudomonadati; Pseudomonadota; Alphaproteobacteria; Hyphomicrobiales; Phyllobacteriaceae; Phyllobacterium
Glycoside Hydrolases (GH) in 36 proteins; GlycosylTransferases (GT) in 67 proteins; Carbohydrate Esterases (CE) in 5 proteins; Carbohydrate-Binding Modules (CBM) in 6 proteins

GH3
  N8E88_26170 (NagZ) [UXN59996.1]
GH5
  N8E88_20780 [UXN62416.1]
GH13
  N8E88_01005 (TreY) [UXN57360.1]
GH16
  N8E88_14860 [UXN61353.1]
  N8E88_18850 [UXN62074.1]
  N8E88_09570 [UXN59109.1]
  N8E88_00105 [UXN57205.1]
  N8E88_01470 [UXN57124.1]
GH23
  N8E88_30090 [UXN62826.1]
  N8E88_23215 [UXN62725.1]
  N8E88_00210 [UXN57224.1]
  N8E88_23890 [UXN59596.1]
GH24
  N8E88_04910 [UXN58164.1]
GH25
  N8E88_12425 [UXN60918.1]
  N8E88_23845 [UXN59587.1]
GH26
  N8E88_16420 [UXN61637.1]
  N8E88_11320 [UXN58591.1]
GH31
  N8E88_31125 (fragment) [UXN60860.1]
GH65
  N8E88_27500 [UXN60217.1]
GH89
  N8E88_29260 [UXN60533.1]
GH92
  N8E88_30325 [UXN60724.1]
GH92+CBM32
  N8E88_15670 [UXN61502.1]
GH102
  N8E88_17765 [UXN61881.1]
GH103
  N8E88_19070 [UXN62114.1]
  N8E88_14475 [UXN61286.1]
  N8E88_23840 [UXN59586.1]
  N8E88_22035 [UXN59271.1]
GH140
  N8E88_13950 [UXN61192.1]
GH144
  N8E88_25735 [UXN59918.1]
GHnc
  N8E88_08415 [UXN59192.1]
  N8E88_22655 [UXN59380.1]
  N8E88_16850 [UXN61716.1]
  N8E88_02945 [UXN57778.1]
  N8E88_30250 [UXN60710.1]
GT1
  N8E88_08740 [UXN58972.1]
  N8E88_08750 [UXN58974.1]
GT2
  N8E88_14310 [UXN61256.1]
  N8E88_08180 [UXN58874.1]
  N8E88_13970 (fragment) [UXN61196.1]
  N8E88_00160 [UXN57215.1]
  N8E88_16940 [UXN61732.1]
  N8E88_14845 [UXN61350.1]
  N8E88_27935 [UXN60294.1]
  N8E88_13705 [UXN61148.1]
  N8E88_08570 [UXN58945.1]
  N8E88_23775 [UXN59576.1]
  N8E88_16945 [UXN61733.1]
  N8E88_20615 [UXN62384.1]
  N8E88_11305 [UXN58589.1]
  N8E88_14840 [UXN61349.1]
  N8E88_08185 [UXN59190.1]
  N8E88_14905 [UXN61362.1]
  N8E88_08630 [UXN58955.1]
  N8E88_19350 [UXN62169.1]
  N8E88_14850 [UXN61351.1]
  N8E88_06720 [UXN57968.1]
  N8E88_11415 [UXN58604.1]
GT2+GT4
  N8E88_00115 (fragment) [UXN57207.1]
GT4
  N8E88_09585 [UXN59112.1]
  N8E88_08780 [UXN58980.1]
  N8E88_00135 [UXN57211.1]
  N8E88_13885 [UXN61182.1]
  N8E88_09580 [UXN59111.1]
  N8E88_25235 [UXN59830.1]
  N8E88_13880 [UXN61181.1]
  N8E88_09185 (GlF) (fragment) [UXN59202.1]
  N8E88_23300 [UXN59491.1]
  N8E88_08635 [UXN58956.1]
  N8E88_14885 [UXN61358.1]
  N8E88_08745 [UXN58973.1]
  N8E88_00150 [UXN57213.1]
  N8E88_28990 [UXN60481.1]
  N8E88_00185 [UXN57219.1]
  N8E88_14890 [UXN61359.1]
  N8E88_13890 (fragment) [UXN62863.1]
  N8E88_18840 [UXN62072.1]
  N8E88_13960 [UXN61194.1]
GT4+GT4
  N8E88_26315 (fragment) [UXN60022.1]
GT8
  N8E88_09630 [UXN59118.1]
  N8E88_18795 [UXN62066.1]
GT19
  N8E88_27610 (LpxB) [UXN60238.1]
GT20
  N8E88_01000 [UXN57043.1]
GT25
  N8E88_23305 [UXN59492.1]
GT26
  N8E88_13695 [UXN61146.1]
GT28
  N8E88_23945 (MurG) [UXN59606.1]
GT30
  N8E88_13200 (WaaA) [UXN61055.1]
GT32
  N8E88_29550 [UXN60585.1]
GT51
  N8E88_19710 (MtgA) [UXN62668.1]
  N8E88_28540 [UXN60400.1]
  N8E88_30610 [UXN60771.1]
  N8E88_15955 [UXN61552.1]
  N8E88_13095 (PbpC) [UXN61036.1]
GT60
  N8E88_04620 [UXN58114.1]
GT84+GH189+GH94
  N8E88_15790 [UXN61522.1]
GT119
  N8E88_23940 (FtsW) [UXN59605.1]
GT121
  N8E88_31160 [UXN60866.1]
GTnc
  N8E88_12515 [UXN60933.1]
  N8E88_09605 [UXN59206.1]
  N8E88_18815 [UXN62068.1]
  N8E88_00140 [UXN57212.1]
CE4
  N8E88_31070 (PuuE) [UXN60851.1]
  N8E88_00595 (PuuE) [UXN57353.1]
CE9
  N8E88_02365 (NagA) [UXN57677.1]
  N8E88_23685 (NagA) [UXN59560.1]
CE11
  N8E88_23990 (LpxC) [UXN59615.1]
CBM35
  N8E88_17085 [UXN61756.1]
CBM50
  N8E88_29840 [UXN60637.1]
  N8E88_22105 [UXN59281.1]
  N8E88_26215 [UXN60004.1]
  N8E88_17685 (LysM) [UXN61867.1]